O-Antigen nucleotide sugar biosynthesis - Candidatus Protofrankia datiscae
KEGG pathway fsy00541
Organism: Candidatus Protofrankia datiscae (Prokaryotes > Bacteria > Actinomycetota > Protofrankia)
Projected from a reference pathway through KEGG orthologs, so not all of it need apply to this organism.
Class: Metabolism > Glycan biosynthesis and metabolism

The O-antigen is a repetitive glycan polymer with a repeat unit of two to six sugar residues, and comprises the outermost and immunogenic domain of the lipopolysaccharide (map00540). Most of the sugar residues are derived from nucleotide sugars and the genes for their biosynthesis seem to be well conserved among Gram-negative bacterial species. They include UDP-sugars synthesized from Glc-1P via UDP-Glc or from GlcNAc-1P via UDP-GlcNAc, GDP-sugars synthesized from Fru-6P via GDP-Man, and dTDP-sugars and CDP-sugars synthesized from Glc-1P via dTDP-Glc and CDP-Glc, respectively. CMP-sugars are also synthesized from UDP-GlcNAc. The O-antigen nucleotide sugar biosynthesis genes often form gene clusters with glycosyltransferase genes and other processing genes such as for translocation and polymerization.

dTDP-L-Rha biosynthesis, Glc-1P => dTDP-L-Rha (module M00793, complete in this genome)
Step 1: D-Glucose 1-phosphate => dTDP-glucose. dTTP + D-Glucose 1-phosphate <=> Diphosphate + dTDP-glucose (R02328, EC 2.7.7.24). Catalysed by glucose-1-phosphate thymidylyltransferase: FsymDg_1038.
Step 2: dTDP-glucose => dTDP-4-oxo-6-deoxy-D-glucose. dTDP-glucose <=> dTDP-4-oxo-6-deoxy-D-glucose + H2O (R06513, EC 4.2.1.46). Catalysed by dTDP-glucose 4,6-dehydratase: FsymDg_1729, FsymDg_3915.
Step 3: dTDP-4-oxo-6-deoxy-D-glucose <=> dTDP-4-dehydro-beta-L-rhamnose (R06514, EC 5.1.3.13). Catalysed by dTDP-4-dehydrorhamnose 3,5-epimerase: FsymDg_0984.
Step 4: dTDP-4-dehydro-beta-L-rhamnose => dTDP-L-rhamnose. dTDP-L-rhamnose + NADP+ <=> dTDP-4-dehydro-beta-L-rhamnose + NADPH + H+ (R02777, EC 1.1.1.133). Catalysed by dTDP-4-dehydrorhamnose reductase: FsymDg_1040.

Further reactions
* UDP-glucose => UDP-glucuronate. UDP-glucose + H2O + 2 NAD+ <=> UDP-glucuronate + 2 NADH + 2 H+ (R00286, EC 1.1.1.22). Catalysed by UDPglucose 6-dehydrogenase: FsymDg_0655.
* Sedoheptulose 7-phosphate <=> D-glycero-beta-D-manno-Heptose 7-phosphate (R05645, EC 5.3.1.28). Catalysed by D-sedoheptulose 7-phosphate isomerase: FsymDg_2476.
* UDP-N-acetyl-alpha-D-glucosamine => UDP-N-acetyl-2-amino-2-deoxy-D-glucuronate. UDP-N-acetyl-alpha-D-glucosamine + 2 NAD+ + H2O <=> UDP-N-acetyl-2-amino-2-deoxy-D-glucuronate + 2 NADH + 2 H+ (R00421, EC 1.1.1.136). Catalysed by UDP-N-acetyl-D-glucosamine dehydrogenase: FsymDg_1692.
* Sedoheptulose 7-phosphate <=> D-glycero-alpha-D-manno-Heptose 7-phosphate (R09769, EC 5.3.1.28). Catalysed by D-sedoheptulose 7-phosphate isomerase: FsymDg_2476.
* UDP-N-acetyl-alpha-D-glucosamine <=> UDP-N-acetyl-D-mannosamine (R00420, EC 5.1.3.14). Catalysed by UDP-N-acetylglucosamine 2-epimerase (non-hydrolysing): FsymDg_1688.
* D-Mannose 1-phosphate <=> GDP-mannose. GTP + D-Mannose 1-phosphate <=> Diphosphate + GDP-mannose (R00885, EC 2.7.7.13). Catalysed by mannose-1-phosphate guanylyltransferase: FsymDg_1074; mannose-1-phosphate guanylyltransferase / phosphomannomutase: FsymDg_2174.
* D-Glucose 1-phosphate <=> UDP-glucose. UTP + D-Glucose 1-phosphate <=> Diphosphate + UDP-glucose (R00289, EC 2.7.7.9). Catalysed by UTP--glucose-1-phosphate uridylyltransferase: FsymDg_4131.
* N-Acetyl-alpha-D-glucosamine 1-phosphate => UDP-N-acetyl-alpha-D-glucosamine. UTP + N-Acetyl-alpha-D-glucosamine 1-phosphate <=> Diphosphate + UDP-N-acetyl-alpha-D-glucosamine (R00416, EC 2.7.7.23). Catalysed by bifunctional UDP-N-acetylglucosamine pyrophosphorylase / glucosamine-1-phosphate N-acetyltransferase: FsymDg_0741.

Compounds on the reference map, across all species
UDP-glucose; UDP-N-acetyl-alpha-D-glucosamine; UDP-alpha-D-galactose; D-Fructose 6-phosphate; GDP-mannose; D-Glucose 1-phosphate; CMP-N-acetylneuraminate; UDP-glucuronate; UDP-N-acetyl-D-galactosamine; N-Acetylneuraminate; D-Mannose 6-phosphate; GDP-L-fucose; CDP-glucose; UDP-D-galacturonate; D-Mannose 1-phosphate; N-Acetyl-D-mannosamine; dTDP-4-dehydro-beta-L-rhamnose; dTDP-glucose; UDP-N-acetyl-D-mannosamine; CDP-4-dehydro-6-deoxy-D-glucose; GDP-4-dehydro-6-deoxy-D-mannose; CDP-abequose; UDP-L-iduronate; GDP-6-deoxy-D-talose; GDP-6-deoxy-D-mannose; dTDP-6-deoxy-beta-L-talose; dTDP-L-rhamnose; CDP-3,6-dideoxy-D-glucose; CDP-3,6-dideoxy-D-mannose; UDP-alpha-D-galactofuranose; dTDP-4-amino-4,6-dideoxy-D-glucose; CDP-4-dehydro-3,6-dideoxy-D-glucose; dTDP-4-amino-4,6-dideoxy-D-galactose; N-Acetyl-alpha-D-glucosamine 1-phosphate; UDP-N-acetyl-2-amino-2-deoxy-D-glucuronate; UDP-2-acetamido-4-dehydro-2,6-dideoxyglucose; UDP-2-acetamido-4-amino-2,4,6-trideoxy-alpha-D-glucose; dTDP-4-acetamido-4,6-dideoxy-D-glucose; UDP-N-acetyl-D-mannosaminouronate; dTDP-D-fucose; dTDP-4-oxo-6-deoxy-D-glucose; dTDP-3-oxo-6-deoxy-D-glucose; dTDP-3-amino-3,6-dideoxy-D-glucose; UDP-N-acetyl-D-galactosaminuronic acid; CDP-4-dehydro-3,6-dideoxy-D-glucose epimer; CDP-ascarylose; UDP-2,3-diacetamido-2,3-dideoxy-alpha-D-glucuronate; UDP-2,3-diacetamido-2,3-dideoxy-alpha-D-mannuronate; UDP-2-acetamido-2,6-dideoxy-beta-L-arabino-hexos-4-ulose; dTDP-3-amino-3,6-dideoxy-alpha-D-galactopyranose; dTDP-3-dehydro-6-deoxy-alpha-D-galactopyranose; UDP-4-amino-4,6-dideoxy-N-acetyl-beta-L-altrosamine; UDP-2,4-bis(acetamido)-2,4,6-trideoxy-beta-L-altropyranose; 2,4-Bis(acetamido)-2,4,6-trideoxy-beta-L-altropyranose; Pseudaminic acid; CMP-pseudaminic acid; dTDP-3-acetamido-3,6-dideoxy-alpha-D-galactopyranose; UDP-2-acetamido-3-amino-2,3-dideoxy-alpha-D-glucuronate; UDP-2-acetamido-2-deoxy-alpha-D-ribo-hex-3-uluronate; dTDP-4-acetamido-4,6-dideoxy-alpha-D-galactose; GDP-4-dehydro-3,6-dideoxy-alpha-D-mannose; GDP-beta-L-colitose; GDP-4-amino-4,6-dideoxy-alpha-D-mannose; GDP-4-acetamido-4,6-dideoxy-alpha-D-mannose; dTDP-alpha-D-fucofuranose; UDP-2-acetamido-2,6-dideoxy-beta-L-talose; UDP-2-acetamido-2,6-dideoxy-beta-L-lyxo-4-hexulose; UDP-N-acetyl-beta-L-fucosamine; UDP-2-acetamido-2-deoxy-alpha-D-galacturonamide; UDP-2,3-dideoxy-2-acetamido-3-acetamidino-alpha-D-mannuronic acid; UDP-2-acetamido-4-(D-alanylamino)-2,4,6-trideoxy-alpha-D-glucopyranose; UDP-2-acetamido-4-(D-alanylamino)-2,4,6-trideoxy-alpha-D-mannopyranose; 2-Acetamido-4-(D-alanylamino)-2,4,6-trideoxy-D-mannopyranose; 5-N-Acetyl-7-N-(D-alanyl)-legionaminic acid; CMP-5-N-acetyl-7-N-(D-alanyl)-legionaminic acid; UDP-2,4-diacetamido-2,4,6-trideoxy-beta-L-idose; UDP-2,4-diacetamido-2,4,6-trideoxy-beta-L-gulose; 2,4-Diacetamido-2,4,6-trideoxy-beta-L-gulose; 5,7-Diacetamido-3,5,7,9-tetradeoxy-L-glycero-D-galacto-non-2-ulosonic acid; CMP-5,7-diacetamido-3,5,7,9-tetradeoxy-L-glycero-D-galacto-non-2-ulosonic acid; dTDP-3-acetamido-3,6-dideoxy-alpha-D-glucose; UDP-2-acetamido-2,6-dideoxy-beta-L-mannose; UDP-2-acetamido-2,6-dideoxy-beta-L-glucose; UDP-2-acetamido-2,6-dideoxy-alpha-D-galactose; UDP-2-acetamido-2,6-dideoxy-alpha-D-glucose; UDP-2,6-dideoxy-2-acetamidino-beta-L-galactose; UDP-4-amino-4,6-dideoxy-N-acetyl-beta-L-idosamine; GDP-N-formyl-alpha-D-perosamine; UDP-2-acetamido-4-amino-2,4,6-trideoxy-D-galactose; UDP-2-acetamido-2-deoxy-L-altruronic acid

Modules complete in this genome
* dTDP-L-Rha biosynthesis, Glc-1P => dTDP-L-Rha (M00793)

Related pathways
* Amino sugar and nucleotide sugar metabolism
